CTP biosynthesis via de novo pathway in Mycoplasmopsis verecunda

Class: Pyrimidine metabolism. Proteins placed by automatic annotation (unreviewed entries).

Sub-pathway: UDP from UMP (UMPK route)
Step 1 of 1: UMP kinase (EC 2.7.4.22). Genes: pyrH (SAMN02745154_00280, A0A1T4L183)
  UMP + ATP = UDP + ADP [RHEA:24400]
